Glycerophospholipid metabolism in Paraliobacillus ryukyuensis Marseille P3391
Subsystem of EMBL GEMs Paraliobacillus ryukyuensis Marseille P3391, a genome-scale metabolic model of Paraliobacillus ryukyuensis Marseille P3391. It holds 85 reactions and 11 genes.
The model file names no subsystems; reactions are grouped by the subsystem or pathway that their identifiers have in BiGG, VMH, KEGG or MetaCyc, so a group may be only a fragment of its pathway.

1. Acyl-(acyl carrier protein):phosphate acyltransferase (C12:0)
   Dodecanoyl-ACP (n-C12:0ACP) + H+ + Phosphate => Acyl carrier protein + Dodecanoly-phosphate (n-C12:0)  (cytosol)
   Genes: WP_079709414.1

2. Acyl-phosphate:glycerol-3-phosphate acyltransferase (C12:0)
   Dodecanoly-phosphate (n-C12:0) + Glycerol 3-phosphate => 1-dodecanoyl-sn-glycerol 3-phosphate + H+ + Phosphate  (cytosol)
   Genes: WP_079709554.1

3. 1-tetradecanoyl-sn-glycerol 3-phosphate O-acyltransferase (n-C12:0), EC 2.3.1.51
   1-dodecanoyl-sn-glycerol 3-phosphate + Dodecanoyl-ACP (n-C12:0ACP) => Acyl carrier protein + 1,2-didodecanoyl-sn-glycerol 3-phosphate  (cytosol)

4. CDP-diacylglycerol synthetase (n-C12:0), EC 2.7.7.41
   CTP + H+ + 1,2-didodecanoyl-sn-glycerol 3-phosphate => CDP-1,2-didodecanoylglycerol + Diphosphate  (cytosol)
   Genes: WP_079708268.1

5. Phosphatidylserine syntase (n-C12:0), EC 2.7.8.8
   CDP-1,2-didodecanoylglycerol + L-Serine => CMP + H+ + Phosphatidylserine (didodecanoyl, n-C12:0)  (cytosol)

6. Phosphatidylserine decarboxylase (n-C12:0), EC 4.1.1.65
   H+ + Phosphatidylserine (didodecanoyl, n-C12:0) => CO2 + Phosphatidylethanolamine (didodecanoyl, n-C12:0)  (cytosol)

7. Phosphatidate phosphatase (n-C12:0)
   H2O + 1,2-didodecanoyl-sn-glycerol 3-phosphate => 1,2-Diacyl-sn-glycerol (didodecanoyl, n-C12:0) + Phosphate  (cytosol)

8. Diacylglycerol kinase (n-C12:0)
   1,2-Diacyl-sn-glycerol (didodecanoyl, n-C12:0) + ATP => ADP + H+ + 1,2-didodecanoyl-sn-glycerol 3-phosphate  (cytosol)
   Genes: WP_079708469.1

9. Acyl-(acyl carrier protein):phosphate acyltransferase (C14:0)
   H+ + Myristoyl-ACP (n-C14:0ACP) + Phosphate => Acyl carrier protein + Tetradecanoyl-phosphate (n-C14:0)  (cytosol)
   Genes: WP_079709414.1

10. Acyl-phosphate:glycerol-3-phosphate acyltransferase (C14:0)
   Glycerol 3-phosphate + Tetradecanoyl-phosphate (n-C14:0) => 1-tetradecanoyl-sn-glycerol 3-phosphate + H+ + Phosphate  (cytosol)
   Genes: WP_079709554.1

11. 1-tetradecanoyl-sn-glycerol 3-phosphate O-acyltransferase (n-C14:0), EC 2.3.1.51
   1-tetradecanoyl-sn-glycerol 3-phosphate + Myristoyl-ACP (n-C14:0ACP) => Acyl carrier protein + 1,2-ditetradecanoyl-sn-glycerol 3-phosphate  (cytosol)

12. CDP-diacylglycerol synthetase (n-C14:0), EC 2.7.7.41
   CTP + H+ + 1,2-ditetradecanoyl-sn-glycerol 3-phosphate => CDP-1,2-ditetradecanoylglycerol + Diphosphate  (cytosol)
   Genes: WP_079708268.1

13. Phosphatidylserine syntase (n-C14:0)
   CDP-1,2-ditetradecanoylglycerol + L-Serine => CMP + H+ + Phosphatidylserine (ditetradecanoyl, n-C14:0)  (cytosol)

14. Phosphatidylserine decarboxylase (n-C14:0)
   H+ + Phosphatidylserine (ditetradecanoyl, n-C14:0) => CO2 + Phosphatidylethanolamine (ditetradecanoyl, n-C14:0)  (cytosol)

15. Phosphatidate phosphatase (n-C14:0)
   H2O + 1,2-ditetradecanoyl-sn-glycerol 3-phosphate => 1,2-Diacyl-sn-glycerol (ditetradecanoyl, n-C14:0) + Phosphate  (cytosol)

16. Diacylglycerol kinase (n-C14:0)
   1,2-Diacyl-sn-glycerol (ditetradecanoyl, n-C14:0) + ATP => ADP + H+ + 1,2-ditetradecanoyl-sn-glycerol 3-phosphate  (cytosol)
   Genes: WP_079708469.1

17. Acylphosphatase (C14:0)
   H2O + Tetradecanoyl-phosphate (n-C14:0) => 2 H+ + Phosphate + Tetradecanoate (n-C14:0)  (cytosol)
   Genes: WP_079709644.1

18. Acyl-(acyl carrier protein):phosphate acyltransferase (C14:1)
   H+ + Phosphate + Cis-tetradec-7-enoyl-[acyl-carrier protein] (n-C14:1) => Acyl carrier protein + Tetradecanoyl-phosphate (n-C14:1)  (cytosol)
   Genes: WP_079709414.1

19. Acylphosphatase (C14:1)
   H2O + Tetradecanoyl-phosphate (n-C14:1) => 2 H+ + Phosphate + Tetradecenoate (n-C14:1)  (cytosol)
   Genes: WP_079709644.1

20. Acyl-(acyl carrier protein):phosphate acyltransferase (C16:0)
   H+ + Palmitoyl-ACP (n-C16:0ACP) + Phosphate => Acyl carrier protein + Hexadecanoyl-phosphate (n-C16:0)  (cytosol)
   Genes: WP_079709414.1

21. Acyl-phosphate:glycerol-3-phosphate acyltransferase (C16:0)
   Glycerol 3-phosphate + Hexadecanoyl-phosphate (n-C16:0) => 1-hexadecanoyl-sn-glycerol 3-phosphate + H+ + Phosphate  (cytosol)
   Genes: WP_079709554.1

22. 1-hexadecanoyl-sn-glycerol 3-phosphate O-acyltransferase (n-C16:0), EC 2.3.1.51
   1-hexadecanoyl-sn-glycerol 3-phosphate + Palmitoyl-ACP (n-C16:0ACP) => Acyl carrier protein + 1,2-dihexadecanoyl-sn-glycerol 3-phosphate  (cytosol)
   Genes: WP_079709713.1

23. CDP-diacylglycerol synthetase (n-C16:0), EC 2.7.7.41
   CTP + H+ + 1,2-dihexadecanoyl-sn-glycerol 3-phosphate => CDP-1,2-dihexadecanoylglycerol + Diphosphate  (cytosol)
   Genes: WP_079708268.1

24. CDPPT160
   CDP-1,2-dihexadecanoylglycerol + Myo-Inositol => CMP + H+ + Phosphatidyl 1D myo inositol  (cytosol)

25. Phosphatidylglycerol synthase (n-C16:0), EC 2.7.8.5
   CDP-1,2-dihexadecanoylglycerol + Glycerol 3-phosphate => CMP + H+ + Phosphatidylglycerophosphate (dihexadecanoyl, n-C16:0)  (cytosol)

26. Acyl-(acyl carrier protein):phosphate acyltransferase (C16:1)
   H+ + Cis-hexadec-9-enoyl-[acyl-carrier protein] (n-C16:1) + Phosphate => Acyl carrier protein + Hexadecanoyl-phosphate (n-C16:1)  (cytosol)
   Genes: WP_079709414.1

27. Acyl-phosphate:glycerol-3-phosphate acyltransferase (C16:1)
   Glycerol 3-phosphate + Hexadecanoyl-phosphate (n-C16:1) => 1-hexadec-9-enoyl-sn-glycerol 3-phosphate + H+ + Phosphate  (cytosol)
   Genes: WP_079709554.1

28. 1-hexadec-7-enoyl-sn-glycerol 3-phosphate O-acyltransferase (n-C16:1), EC 2.3.1.51
   1-hexadec-9-enoyl-sn-glycerol 3-phosphate + Cis-hexadec-9-enoyl-[acyl-carrier protein] (n-C16:1) => Acyl carrier protein + 1,2-dihexadec-9-enoyl-sn-glycerol 3-phosphate  (cytosol)
   Genes: WP_079709713.1

29. Acyl-(acyl carrier protein):phosphate acyltransferase (C18:0)
   H+ + Octadecanoyl-ACP (n-C18:0ACP) + Phosphate => Acyl carrier protein + Octadecanoyl-phosphate (n-C18:0)  (cytosol)
   Genes: WP_079709414.1

30. Acyl-phosphate:glycerol-3-phosphate acyltransferase (C18:0)
   Glycerol 3-phosphate + Octadecanoyl-phosphate (n-C18:0) => 1-octadecanoyl-sn-glycerol 3-phosphate + H+ + Phosphate  (cytosol)
   Genes: WP_079709554.1

31. 1-octadecanoyl-sn-glycerol 3-phosphate O-acyltransferase (n-C18:0), EC 2.3.1.51
   1-octadecanoyl-sn-glycerol 3-phosphate + Octadecanoyl-ACP (n-C18:0ACP) => Acyl carrier protein + 1,2-dioctadecanoyl-sn-glycerol 3-phosphate  (cytosol)
   Genes: WP_079709713.1

32. CDP-diacylglycerol synthetase (n-C18:0), EC 2.7.7.41
   CTP + H+ + 1,2-dioctadecanoyl-sn-glycerol 3-phosphate => CDP-1,2-dioctadecanoylglycerol + Diphosphate  (cytosol)
   Genes: WP_079708268.1

33. Phosphatidylserine syntase (n-C18:0), EC 2.7.8.8
   CDP-1,2-dioctadecanoylglycerol + L-Serine => CMP + H+ + Phosphatidylserine (dioctadecanoyl, n-C18:0)  (cytosol)

34. Phosphatidylserine decarboxylase (n-C18:0), EC 4.1.1.65
   H+ + Phosphatidylserine (dioctadecanoyl, n-C18:0) => CO2 + Phosphatidylethanolamine (dioctadecanoyl, n-C18:0)  (cytosol)

35. Phosphatidate phosphatase (n-C18:0)
   H2O + 1,2-dioctadecanoyl-sn-glycerol 3-phosphate => 1,2-Diacyl-sn-glycerol (dioctadecanoyl, n-C18:0) + Phosphate  (cytosol)

36. Diacylglycerol kinase (n-C18:0)
   1,2-Diacyl-sn-glycerol (dioctadecanoyl, n-C18:0) + ATP => ADP + H+ + 1,2-dioctadecanoyl-sn-glycerol 3-phosphate  (cytosol)
   Genes: WP_079708469.1

37. Acyl-(acyl carrier protein):phosphate acyltransferase (C18:1)
   H+ + Cis-octadec-11-enoyl-[acyl-carrier protein] (n-C18:1) + Phosphate => Acyl carrier protein + Octadecanoyl-phosphate (n-C18:1)  (cytosol)
   Genes: WP_079709414.1

38. Acyl-phosphate:glycerol-3-phosphate acyltransferase (C18:1)
   Glycerol 3-phosphate + Octadecanoyl-phosphate (n-C18:1) => 1-octadec-11-enoyl-sn-glycerol 3-phosphate + H+ + Phosphate  (cytosol)
   Genes: WP_079709554.1

39. 1-octadec-7-enoyl-sn-glycerol 3-phosphate O-acyltransferase (n-C18:1), EC 2.3.1.51
   1-octadec-11-enoyl-sn-glycerol 3-phosphate + Cis-octadec-11-enoyl-[acyl-carrier protein] (n-C18:1) => Acyl carrier protein + 1,2-dioctadec-11-enoyl-sn-glycerol 3-phosphate  (cytosol)
   Genes: WP_079709713.1

40. CDP-diacylglycerol synthetase (n-C18:1), EC 2.7.7.41
   CTP + H+ + 1,2-dioctadec-11-enoyl-sn-glycerol 3-phosphate => CDP-1,2-dioctadec-11-enoylglycerol + Diphosphate  (cytosol)
   Genes: WP_079708268.1

41. Phosphatidylglycerol synthase (n-C18:1), EC 2.7.8.5
   CDP-1,2-dioctadec-11-enoylglycerol + Glycerol 3-phosphate => CMP + H+ + Phosphatidylglycerophosphate (dioctadec-11-enoyl, n-C18:1)  (cytosol)

42. Phosphatidate phosphatase (n-C18:1)
   H2O + 1,2-dioctadec-11-enoyl-sn-glycerol 3-phosphate => 1,2-Diacyl-sn-glycerol (dioctadec-11-enoyl, n-C18:1) + Phosphate  (cytosol)

43. Diacylglycerol kinase (n-C18:1)
   1,2-Diacyl-sn-glycerol (dioctadec-11-enoyl, n-C18:1) + ATP => ADP + H+ + 1,2-dioctadec-11-enoyl-sn-glycerol 3-phosphate  (cytosol)
   Genes: WP_079708469.1

44. Aldose reductase (acetol)
   Acetol + H+ + NADH => (R)-Propane-1,2-diol + NAD+  (cytosol)
   Genes: WP_079707975.1

45. Diacylglycerol kinase (n-C16:0), EC 2.7.1.107
   1,2-Diacyl-sn-glycerol (dihexadecanoyl, n-C16:0) + ATP => ADP + H+ + 1,2-dihexadecanoyl-sn-glycerol 3-phosphate  (cytosol)
   Genes: WP_079708469.1

46. Diacylglycerol kinase (n-C16:1)
   1,2-Diacyl-sn-glycerol (dihexadec-9-enoyl, n-C16:1) + ATP => ADP + H+ + 1,2-dihexadec-9-enoyl-sn-glycerol 3-phosphate  (cytosol)
   Genes: WP_079708469.1

47. Lysophospholipase L2 (2-acylglycerophosphotidate, n-C12:0), EC 3.1.1.5
   2-dodecanoyl-sn-glycerol 3-phosphate + H2O => Dodecanoate (n-C12:0) + Glycerol 3-phosphate + 2 H+  (cytosol)

48. Glycerol-3-phosphate acyltransferase (C12:0), EC 2.3.1.15
   Dodecanoyl-ACP (n-C12:0ACP) + Glycerol 3-phosphate => 1-dodecanoyl-sn-glycerol 3-phosphate + Acyl carrier protein  (cytosol)
   Genes: WP_079709414.1

49. Glycerol-3-phosphate acyltransferase (C14:0), EC 2.3.1.15
   Glycerol 3-phosphate + Myristoyl-ACP (n-C14:0ACP) => 1-tetradecanoyl-sn-glycerol 3-phosphate + Acyl carrier protein  (cytosol)
   Genes: WP_079709414.1

50. Glycerol-3-phosphate acyltransferase (C16:0), EC 2.3.1.15
   Glycerol 3-phosphate + Palmitoyl-ACP (n-C16:0ACP) => 1-hexadecanoyl-sn-glycerol 3-phosphate + Acyl carrier protein  (cytosol)
   Genes: WP_079709414.1 or WP_079709554.1

51. Glycerol-3-phosphate acyltransferase (C16:1), EC 2.3.1.15
   Glycerol 3-phosphate + Cis-hexadec-9-enoyl-[acyl-carrier protein] (n-C16:1) => 1-hexadec-9-enoyl-sn-glycerol 3-phosphate + Acyl carrier protein  (cytosol)
   Genes: WP_079709414.1 or WP_079709554.1

52. Glycerol-3-phosphate acyltransferase (C18:0), EC 2.3.1.15
   Glycerol 3-phosphate + Octadecanoyl-ACP (n-C18:0ACP) => 1-octadecanoyl-sn-glycerol 3-phosphate + Acyl carrier protein  (cytosol)
   Genes: WP_079709414.1 or WP_079709554.1

53. Glycerol-3-phosphate acyltransferase (C18:1), EC 2.3.1.15
   Glycerol 3-phosphate + Cis-octadec-11-enoyl-[acyl-carrier protein] (n-C18:1) => 1-octadec-11-enoyl-sn-glycerol 3-phosphate + Acyl carrier protein  (cytosol)
   Genes: WP_079709414.1 or WP_079709554.1

54. Glycerol-3-phosphate dehydrogenase (NAD), EC 1.1.1.94
   Glycerol 3-phosphate + NAD+ <=> Dihydroxyacetone phosphate + H+ + NADH  (cytosol)
   Genes: WP_079709707.1

55. Glycerol 3 phosphate dehydrogenase  menaquinone 7
   Glycerol 3-phosphate + Menaquinone 7 => Dihydroxyacetone phosphate + Menaquinol 7  (cytosol)
   Genes: WP_079708780.1

56. Lysophospholipase L2 (2-acylglycerophosphotidate, n-C14:0), EC 3.1.1.5
   2-tetradecanoyl-sn-glycerol 3-phosphate + H2O => Glycerol 3-phosphate + 2 H+ + Tetradecanoate (n-C14:0)  (cytosol)

57. Lysophospholipase L2 (2-acylglycerophosphotidate, n-C16:0), EC 3.1.1.5
   2-hexadecanoyl-sn-glycerol 3-phosphate + H2O => Glycerol 3-phosphate + 2 H+ + Hexadecanoate (n-C16:0)  (cytosol)

58. 2-acyl-glycerophospho-ethanolamine acyltransferase (n-C16:0), EC 2.3.1.40
   2-Acyl-sn-glycero-3-phosphoethanolamine (n-C16:0) + ATP + Hexadecanoate (n-C16:0) => AMP + Phosphatidylethanolamine (dihexadecanoyl, n-C16:0) + Diphosphate  (cytosol)

59. Lysophospholipase L2 (2-acylglycerophosphotidate, n-C16:1)
   2-hexadec-9-enoyl-sn-glycerol 3-phosphate + H2O => Glycerol 3-phosphate + 2 H+ + Hexadecenoate (n-C16:1)  (cytosol)

60. 2-acyl-glycerophospho-ethanolamine acyltransferase (n-C16:1)
   2-Acyl-sn-glycero-3-phosphoethanolamine (n-C16:1) + ATP + Hexadecenoate (n-C16:1) => AMP + Phosphatidylethanolamine (dihexadec-9enoyl, n-C16:1) + Diphosphate  (cytosol)

61. Lysophospholipase L2 (2-acylglycerophosphotidate, n-C18:0), EC 3.1.1.5
   2-octadecanoyl-sn-glycerol 3-phosphate + H2O => Glycerol 3-phosphate + 2 H+ + Octadecanoate (n-C18:0)  (cytosol)

62. Lysophospholipase L2 (2-acylglycerophosphotidate, n-C18:1)
   2-octadec-11-enoyl-sn-glycerol 3-phosphate + H2O => Glycerol 3-phosphate + 2 H+ + Octadecenoate (n-C18:1)  (cytosol)

63. Lysophospholipase L2 (2-acylglycerophosphoethanolamine, n-C12:0)
   2-Acyl-sn-glycero-3-phosphoethanolamine (n-C12:0) + H2O => Dodecanoate (n-C12:0) + Sn-Glycero-3-phosphoethanolamine + H+  (cytosol)

64. Glycerophosphodiester phosphodiesterase (Glycerophosphoethanolamine), EC 3.1.4.46
   Sn-Glycero-3-phosphoethanolamine + H2O => Ethanolamine + Glycerol 3-phosphate + H+  (cytosol)
   Genes: WP_079708571.1 or WP_079708766.1

65. Lysophospholipase L2 (2-acylglycerophosphoethanolamine, n-C14:0)
   2-Acyl-sn-glycero-3-phosphoethanolamine (n-C14:0) + H2O => Sn-Glycero-3-phosphoethanolamine + H+ + Tetradecanoate (n-C14:0)  (cytosol)

66. Lysophospholipase L2 (2-acylglycerophosphoethanolamine, n-C18:0), EC 3.1.1.5
   2-Acyl-sn-glycero-3-phosphoethanolamine (n-C18:0) + H2O => Sn-Glycero-3-phosphoethanolamine + H+ + Octadecanoate (n-C18:0)  (cytosol)

67. Phosphatidate phosphatase (periplasmic, n-C16:1)
   H2O + 1,2-dihexadec-9-enoyl-sn-glycerol 3-phosphate => 1,2-Diacyl-sn-glycerol (dihexadec-9-enoyl, n-C16:1) + Phosphate  (periplasm)

68. Phosphatidylglycerol phosphate phosphatase (periplasm, n-C16:0), EC 3.1.3.27
   H2O + Phosphatidylglycerophosphate (dihexadecanoyl, n-C16:0) => Phosphatidylglycerol (dihexadecanoyl, n-C16:0) + Phosphate  (periplasm)

69. Phospholipase A2 (phosphatidylglycerol, n-C16:0) (periplasm)
   H2O + Phosphatidylglycerol (dihexadecanoyl, n-C16:0) => 1-Acyl-sn-glycero-3-phosphoglycerol (n-C16:0) + H+ + Hexadecanoate (n-C16:0)  (periplasm)

70. Lysophospholipase L1 (2-acylglycerophosphoglycerol, n-C16:0) (periplasm)
   1-Acyl-sn-glycero-3-phosphoglycerol (n-C16:0) + H2O => Glycerophosphoglycerol + H+ + Hexadecanoate (n-C16:0)  (periplasm)

71. Phosphatidylglycerol phosphate phosphatase (periplasm, n-C18:1), EC 3.1.3.27
   H2O + Phosphatidylglycerophosphate (dioctadec-11-enoyl, n-C18:1) => Phosphatidylglycerol (dioctadec-11-enoyl, n-C18:1) + Phosphate  (periplasm)

72. Phospholipase A2 (phosphatidylglycerol, n-C18:1) (periplasm)
   H2O + Phosphatidylglycerol (dioctadec-11-enoyl, n-C18:1) => 1-Acyl-sn-glycero-3-phosphoglycerol (n-C18:1) + H+ + Octadecenoate (n-C18:1)  (periplasm)

73. Lysophospholipase L1 (2-acylglycerophosphoglycerol, n-C18:1) (periplasm)
   1-Acyl-sn-glycero-3-phosphoglycerol (n-C18:1) + H2O => Glycerophosphoglycerol + H+ + Octadecenoate (n-C18:1)  (periplasm)

74. Phospholipase A1 (phosphatidate, n-C12:0) (periplasm), EC 3.1.1.32
   H2O + 1,2-didodecanoyl-sn-glycerol 3-phosphate => 2-dodecanoyl-sn-glycerol 3-phosphate + Dodecanoate (n-C12:0)  (periplasm)

75. Phospholipase A1 (phosphatidate, n-C14:0) (periplasm), EC 3.1.1.32
   H2O + 1,2-ditetradecanoyl-sn-glycerol 3-phosphate => 2-tetradecanoyl-sn-glycerol 3-phosphate + Tetradecanoate (n-C14:0)  (periplasm)

76. Phospholipase A1 (phosphatidate, n-C16:0) (periplasm), EC 3.1.1.32
   H2O + 1,2-dihexadecanoyl-sn-glycerol 3-phosphate => 2-hexadecanoyl-sn-glycerol 3-phosphate + Hexadecanoate (n-C16:0)  (periplasm)

77. Phospholipase A1 (phosphatidate, n-C16:1) (periplasm)
   H2O + 1,2-dihexadec-9-enoyl-sn-glycerol 3-phosphate => 2-hexadec-9-enoyl-sn-glycerol 3-phosphate + Hexadecenoate (n-C16:1)  (periplasm)

78. Phospholipase A1 (phosphatidate, n-C18:0) (periplasm), EC 3.1.1.32
   H2O + 1,2-dioctadecanoyl-sn-glycerol 3-phosphate => 2-octadecanoyl-sn-glycerol 3-phosphate + Octadecanoate (n-C18:0)  (periplasm)

79. Phospholipase A1 (phosphatidate, n-C18:1) (periplasm)
   H2O + 1,2-dioctadec-11-enoyl-sn-glycerol 3-phosphate => 2-octadec-11-enoyl-sn-glycerol 3-phosphate + Octadecenoate (n-C18:1)  (periplasm)

80. Phospholipase A1 (phosphatidylethanolamine, n-C12:0) (periplasm)
   H2O + Phosphatidylethanolamine (didodecanoyl, n-C12:0) => 2-Acyl-sn-glycero-3-phosphoethanolamine (n-C12:0) + Dodecanoate (n-C12:0) + H+  (periplasm)

81. Phospholipase A1 (phosphatidylethanolamine, n-C14:0) (periplasm)
   H2O + Phosphatidylethanolamine (ditetradecanoyl, n-C14:0) => 2-Acyl-sn-glycero-3-phosphoethanolamine (n-C14:0) + H+ + Tetradecanoate (n-C14:0)  (periplasm)

82. Phospholipase A1 (phosphatidylethanolamine, n-C16:0) (periplasm), EC 3.1.1.32
   H2O + Phosphatidylethanolamine (dihexadecanoyl, n-C16:0) => 2-Acyl-sn-glycero-3-phosphoethanolamine (n-C16:0) + H+ + Hexadecanoate (n-C16:0)  (periplasm)

83. Phospholipase A1 (phosphatidylethanolamine, n-C16:1) (periplasm)
   H2O + Phosphatidylethanolamine (dihexadec-9enoyl, n-C16:1) => 2-Acyl-sn-glycero-3-phosphoethanolamine (n-C16:1) + H+ + Hexadecenoate (n-C16:1)  (periplasm)

84. Phospholipase A1 (phosphatidylethanolamine, n-C18:0) (periplasm), EC 3.1.1.32
   H2O + Phosphatidylethanolamine (dioctadecanoyl, n-C18:0) => 2-Acyl-sn-glycero-3-phosphoethanolamine (n-C18:0) + H+ + Octadecanoate (n-C18:0)  (periplasm)

85. Sulfite reductase
   5 H+ + 3 NADH + Sulfite => 3 H2O + Hydrogen sulfide + 3 NAD+  (cytosol)

Genes: WP_079709414.1, WP_079709713.1, WP_079707975.1, WP_079709554.1, WP_079709644.1, WP_079708469.1, WP_079708268.1, WP_079709707.1, WP_079708780.1, WP_079708571.1, WP_079708766.1